RNA biosynthesis > transcriptional regulation > B3  transcription factor superfamily > transcription factor (LAV-VAL)
Elaeis guineensis, MapMan bin assignment (PLAZA 5.0)

Identifier: 15.5.5.4
Parent bin: RNA biosynthesis > transcriptional regulation > B3  transcription factor superfamily

Genes assigned to this bin (5):
- p5.00_sc00015_p0044
- p5.00_sc00154_p0040
- p5.00_sc00007_p0100
- p5.00_sc00033_p0122
- p5.00_sc00259_p0011
